A KEGG organism pathway
Organism: Cellulophaga algicola (Prokaryotes > Bacteria > Bacteroidota > Cellulophaga)
The steps and any description are KEGG's general ones. This genome's genes are matched to them by orthology.

## Reaction sequence 1
Step 1: UDP-glucose => UDP-glucuronate. UDP-glucose + H2O + 2 NAD+ <=> UDP-glucuronate + 2 NADH + 2 H+ (R00286, EC 1.1.1.22). Catalysed by UDPglucose 6-dehydrogenase: Celal_3146.
Step 2: UDP-glucuronate <=> UDP-D-galacturonate (R01385, EC 5.1.3.6). Catalysed by UDP-glucuronate 4-epimerase: Celal_3145.

## Further reactions
- beta-D-Glucuronoside => D-Glucuronate. H2O + beta-D-Glucuronoside <=> D-Glucuronate + Alcohol (R01478, EC 3.2.1.31). Catalysed by beta-glucuronidase: Celal_3583.
- L-Gulonate <=> L-Gulono-1,4-lactone. L-Gulono-1,4-lactone + H2O <=> L-Gulonate (R02933, EC 3.1.1.17). Catalysed by gluconolactonase: Celal_2505, Celal_0292.
- myo-Inositol => D-Glucuronate. myo-Inositol + Oxygen <=> D-Glucuronate + H2O (R01184, EC 1.13.99.1). Catalysed by inositol oxygenase: Celal_0454.
- D-Glucuronolactone <=> D-Glucarate. D-Glucuronolactone + NAD+ + 2 H2O <=> D-Glucarate + NADH + H+ (R02957, EC 1.2.1.3). Catalysed by aldehyde dehydrogenase (NAD+): Celal_3659.
- 2,5-Dioxopentanoate <=> 2-Oxoglutarate. 2,5-Dioxopentanoate + NADP+ + H2O <=> 2-Oxoglutarate + NADPH + H+ (R00264, EC 1.2.1.3). Catalysed by aldehyde dehydrogenase (NAD+): Celal_3659.
- D-Galactaro-1,4-lactone <=> 5-Dehydro-4-deoxy-D-glucarate (R10847, EC 5.5.1.27). Catalysed by D-galactarolactone cycloisomerase: Celal_0417.

This pathway is Ascorbate and aldarate metabolism - Cellulophaga algicola.
KEGG pathway cao00053
Class: Metabolism > Carbohydrate metabolism

## Modules complete in this genome
- UDP-GlcA/GalA biosynthesis, UDP-Glc => UDP-GlcA => UDP-GalA (M00999)
